Protoporphyrin-IX biosynthesis in Acidianus ambivalens

Class: Porphyrin-containing compound metabolism. Proteins placed by automatic annotation (unreviewed entries).

Sub-pathway: 5-aminolevulinate from L-glutamyl-tRNA(Glu)
Step 1 of 2: glutamyl-tRNA reductase (EC 1.2.1.70). Genes: hemA (D1866_10855, A0A650CX95)
  (S)-4-amino-5-oxopentanoate + tRNA(Glu) + NADP(+) = L-glutamyl-tRNA(Glu) + NADPH + H(+) [RHEA:12344]
Step 2 of 2: glutamate-1-semialdehyde 2,1-aminomutase (EC 5.4.3.8). Genes: hemL (D1866_10845, A0A650CX79)
  (S)-4-amino-5-oxopentanoate = 5-aminolevulinate [RHEA:14265]

Sub-pathway: coproporphyrinogen-III from 5-aminolevulinate
Step 1 of 4: porphobilinogen synthase (EC 4.2.1.24). Genes: hemB (D1866_10850, A0A650CYA1)
  2 5-aminolevulinate = porphobilinogen + 2 H2O + H(+) [RHEA:24064]
